MapMan bin: Cell division > DNA replication > elongation > single-stranded-DNA binding RPA complex > component RPA2
Species: Lotus japonicus
Database: MapMan bin assignment (MapMan store resource 543)
Identifier: 13.1.3.5.2
Parent bin: Cell division > DNA replication > elongation > single-stranded-DNA binding RPA complex

Genes assigned to this bin (3):
- lotjagi4g1v0301800
- lotjagi5g1v0065200
- lotjagi1g1v0393200
